D-Amino acid metabolism - Cellulophaga baltica NN016038
KEGG pathway cbal00470
Organism: Cellulophaga baltica NN016038 (Prokaryotes > Bacteria > Bacteroidota > Cellulophaga)
Derived from the reference map by orthology, which does not show that the pathway is active here.
Class: Metabolism > Metabolism of other amino acids

[Hydroxyproline degradation, trans-4-hydroxy-L-proline => 2-oxoglutarate (module M00948, partly present)]
Step 1: Hydroxyproline <=> cis-4-Hydroxy-D-proline (R03296, EC 5.1.1.8). Catalysed by 4-hydroxyproline epimerase: M667_17520.
Step 2: cis-4-Hydroxy-D-proline => 1-Pyrroline-4-hydroxy-2-carboxylate. Reaction R11428. No gene is listed for this step.
Step 3: 1-Pyrroline-4-hydroxy-2-carboxylate => 2,5-Dioxopentanoate. Reaction R02280. No gene is listed for this step.
Step 4: 2,5-Dioxopentanoate => 2-Oxoglutarate. 2,5-Dioxopentanoate + NADP+ + H2O <=> 2-Oxoglutarate + NADPH + H+ (R00264, EC 1.2.1.26). Catalysed by 2,5-dioxopentanoate dehydrogenase: M667_17525.

[Further reactions]
L-Alanine <=> D-Alanine (R00401, EC 5.1.1.1). Catalysed by alanine racemase: M667_04350.
D-Alanine => D-Alanyl-D-alanine. ATP + 2 D-Alanine <=> ADP + Orthophosphate + D-Alanyl-D-alanine (R01150, EC 6.3.2.4). Catalysed by D-alanine-D-alanine ligase: M667_09035.
L-Aspartate <=> D-Aspartate (R00491, EC 5.1.1.13). Catalysed by aspartate racemase: M667_10080.
D-Glutamine => D-Glutamate. D-Glutamine + H2O <=> D-Glutamate + Ammonia (R01579, EC 3.5.1.2). Catalysed by glutaminase: M667_11535.
D-Glutamate => UDP-N-acetylmuramoyl-L-alanyl-D-glutamate. ATP + UDP-N-acetylmuramoyl-L-alanine + D-Glutamate <=> ADP + Orthophosphate + UDP-N-acetylmuramoyl-L-alanyl-D-glutamate (R02783, EC 6.3.2.9). Catalysed by UDP-N-acetylmuramoylalanine--D-glutamate ligase: M667_08365.
N-Acetyl-D-glutamate <=> N-Acetyl-L-glutamate (R13097, EC 5.1.1.25). Catalysed by L-Ala-D/L-Glu epimerase / N-acetyl-D-glutamate racemase: M667_10745.
L-Glutamate <=> D-Glutamate (R00260, EC 5.1.1.3). Catalysed by glutamate racemase: M667_07995.
LL-2,6-Diaminoheptanedioate <=> meso-2,6-Diaminoheptanedioate (R02735, EC 5.1.1.7). Catalysed by diaminopimelate epimerase: M667_17800.
meso-2,6-Diaminoheptanedioate => L-Lysine. meso-2,6-Diaminoheptanedioate <=> L-Lysine + CO2 (R00451, EC 4.1.1.20). Catalysed by diaminopimelate decarboxylase: M667_19100.
